Steroid degradation in Mycobacteroides immunogenum
Subsystem of 83262.18 (emmamglass/ProbioticsAndWomensHealth), a genome-scale metabolic model of Mycobacteroides immunogenum. It holds 7 reactions and 28 genes.
The model file names no subsystems; reactions are grouped by the subsystem or pathway that their identifiers have in BiGG, VMH, KEGG or MetaCyc, so a group may be only a fragment of its pathway.
Gene identifiers with a prefix, such as miz:BAB75_23870, appear to be sequence matches in KEGG and can belong to other species.

- 5-Androstene-3,17-dione <-> Androstenedione in the cytosol. 5-androstene-3,17-dione delta5-delta4-isomerase (EC 5.3.3.1), encoded by miz:BAB75_23870 or tcu:Tcur_1249 or miz:BAB75_06575 or elq:Ga0102493_111103.
- 1,4-Androstadiene-3,17-dione + NADH + O2 + H+ -> 9alpha-Hydroxyandrosta-1,4-diene-3,17-dione + H2O + NAD in the cytosol. Androsta-1,4-Diene-3,17-Dione,Nadh:Oxygen Oxidoreductase (9Alpha-Hydroxylating) (EC 1.14.13.142), encoded by nno:NONO_c21270 or miz:BAB75_00690 or mcht:MCHIJ_12540 or miz:BAB75_23955 or nah:F5544_20855 or miz:BAB75_20635 or miz:BAB75_22365 or mvq:MYVA_3985 or miz:BAB75_03530.
- 3-HSA + O2 + FMNH2 -> 3,4-Dihydroxy-9,10-secoandrosta-1,3,5(10)-triene-9,17-dione + H2O + FMN in the cytosol. 3-Hydroxy-9,10-Secoandrosta-1,3,5(10)-Triene-9,17-Dione,Fmnh2:Oxygen Oxidoreductase (EC 1.14.14.12), encoded by miz:BAB75_03545 or sgs:AVL59_44400 or miz:BAB75_03535 or miz:BAB75_00665 or ssyi:EKG83_18725 or bsol:FSW04_06200 or miz:BAB75_02085.
- 3,4-Dihydroxy-9,10-secoandrosta-1,3,5(10)-triene-9,17-dione + O2 -> 3-Hydroxy-5,9,17-trioxo-4,5:9,10-disecoandrosta-1(10),2-dien-4-oate + H+ in the cytosol. 3,4-Dihydroxy-9,10-Secoandrosta-1,3,5(10)-Triene-9,17-Dione:Oxygen 4,5-Oxidoreductase (Decyclizing) (EC 1.13.11.25), encoded by miz:BAB75_00670 or miz:BAB75_03540 or pmad:BAY61_10965.
- H2O + 3-Hydroxy-5,9,17-trioxo-4,5:9,10-disecoandrosta-1(10),2-dien-4-oate -> 3-[(3aS,4S,7aS)-7a-methyl-1,5-dioxo-octahydro-1H-inden-4-yl]propanoate + (2Z,4Z)-2-hydroxyhexa-2,4-dienoate + H+ in the cytosol. 4,5:9,10-Diseco-3-Hydroxy-5,9,17-Trioxoandrosta-1(10),2-Diene-4-Oate Hydrolase ( (2Z,4Z)-2-Hydroxyhexa-2,4-Dienoate-Forming) (EC 3.7.1.17), encoded by miz:BAB75_13835.
- Cholesterol + O2 -> Cholestenone + H2O2 in the cytosol. Cholesterol:oxygen oxidoreductase (EC 1.1.3.6), encoded by miz:BAB75_21235 or miz:BAB75_06700 or miz:BAB75_20775.
- NAD + Cholesterol <-> NADH + H+ + Cholestenone in the cytosol. Cholesterol:Nad+ 3-Oxidoreductase (EC 1.1.1.145, 5.3.3.1), encoded by mthn:4412656_03537.

Genes: miz:BAB75_23870, tcu:Tcur_1249, miz:BAB75_06575, elq:Ga0102493_111103, nno:NONO_c21270, miz:BAB75_00690, mcht:MCHIJ_12540, miz:BAB75_23955, nah:F5544_20855, miz:BAB75_20635, miz:BAB75_22365, mvq:MYVA_3985, miz:BAB75_03530, miz:BAB75_03545, sgs:AVL59_44400, miz:BAB75_03535, miz:BAB75_00665, ssyi:EKG83_18725, bsol:FSW04_06200, miz:BAB75_02085, miz:BAB75_21235, miz:BAB75_06700, miz:BAB75_20775, miz:BAB75_00670, miz:BAB75_03540, pmad:BAY61_10965, mthn:4412656_03537, miz:BAB75_13835